Organism: Vibrio aquaticus. Proteins placed by automatic annotation (unreviewed entries).

Member: glucosamine-1-phosphate N-acetyltransferase (EC 2.3.1.157); UDP-N-acetylglucosamine diphosphorylase (EC 2.7.7.23). Genes: glmU (EJ063_18365, A0A3S0QBE2)
  alpha-D-glucosamine 1-phosphate + acetyl-CoA = N-acetyl-alpha-D-glucosamine 1-phosphate + CoA + H(+) [RHEA:13725]
  N-acetyl-alpha-D-glucosamine 1-phosphate + UTP + H(+) = UDP-N-acetyl-alpha-D-glucosamine + diphosphate [RHEA:13509]
Member: UDP-3-O-(3-hydroxymyristoyl)glucosamine N-acyltransferase (EC 2.3.1.191). Genes: lpxD (EJ063_10095, A0A3S0P6K9)
  a UDP-3-O-[(3R)-3-hydroxyacyl]-alpha-D-glucosamine + a (3R)-hydroxyacyl-[ACP] = a UDP-2-N,3-O-bis[(3R)-3-hydroxyacyl]-alpha-D-glucosamine + holo-[ACP] + H(+) [RHEA:53836]
Member: lipid-A-disaccharide synthase (EC 2.4.1.182). Genes: lpxB (EJ063_10110, A0A432CW81)
  a lipid X + a UDP-2-N,3-O-bis[(3R)-3-hydroxyacyl]-alpha-D-glucosamine = a lipid A disaccharide + UDP + H(+) [RHEA:67828]

Pathway: LPS lipid A biosynthesis (bacterial outer membrane biogenesis) in Vibrio aquaticus.
